A KEGG organism pathway
Organism: Thermoanaerobacterium saccharolyticum (Prokaryotes > Bacteria > Clostridia > Thermoanaerobacterium)
Genes are placed on KEGG's reference pathway by orthology. The organism may not use every step.

## Reaction sequence 1
Step 1: D-Glucuronate <=> D-Fructuronate (R01482, EC 5.3.1.12). Catalysed by glucuronate isomerase: Tsac_0170.
Step 2: D-Fructuronate <=> D-Mannonate. D-Mannonate + NAD+ <=> D-Fructuronate + NADH + H+ (R02454, EC 1.1.1.57). Catalysed by fructuronate reductase: Tsac_0153.
Step 3: D-Mannonate <=> 2-Dehydro-3-deoxy-D-gluconate. D-Mannonate <=> 2-Dehydro-3-deoxy-D-gluconate + H2O (R05606, EC 4.2.1.8). Catalysed by mannonate dehydratase: Tsac_1444.
Step 4: 2-Dehydro-3-deoxy-D-gluconate <=> 2-Dehydro-3-deoxy-6-phospho-D-gluconate. ATP + 2-Dehydro-3-deoxy-D-gluconate <=> ADP + 2-Dehydro-3-deoxy-6-phospho-D-gluconate (R01541, EC 2.7.1.45). Catalysed by 2-dehydro-3-deoxygluconokinase: Tsac_0267.
Step 5: 2-Dehydro-3-deoxy-6-phospho-D-gluconate <=> Pyruvate + D-Glyceraldehyde 3-phosphate. 2-Dehydro-3-deoxy-6-phospho-D-gluconate <=> D-Glyceraldehyde 3-phosphate + Pyruvate (R05605, EC 4.1.2.14). Catalysed by 2-dehydro-3-deoxyphosphogluconate aldolase / (4S)-4-hydroxy-2-oxoglutarate aldolase: Tsac_0268.

## Reaction sequence 2
Step 1: D-Galacturonate <=> D-Tagaturonate (R01983, EC 5.3.1.12). Catalysed by glucuronate isomerase: Tsac_0170.
Step 2: D-Tagaturonate => D-Altronate. D-Altronate + NAD+ <=> D-Tagaturonate + NADH + H+ (R02555, EC 1.1.1.58). Catalysed by tagaturonate reductase: Tsac_0163.
Step 3: D-Altronate => 2-Dehydro-3-deoxy-D-gluconate. D-Altronate <=> 2-Dehydro-3-deoxy-D-gluconate + H2O (R01540, EC 4.2.1.7). Catalysed by altronate hydrolase: Tsac_0162.
Step 4: 2-Dehydro-3-deoxy-D-gluconate <=> 2-Dehydro-3-deoxy-6-phospho-D-gluconate. Reaction R01541 (Tsac_0267), as in step 4 of reaction sequence 1.
Step 5: 2-Dehydro-3-deoxy-6-phospho-D-gluconate <=> Pyruvate + D-Glyceraldehyde 3-phosphate. Reaction R05605 (Tsac_0268), as in step 5 of reaction sequence 1.

## Further reactions
Xylitol <=> D-Xylulose. Xylitol + NAD+ <=> D-Xylulose + NADH + H+ (R01896, EC 1.1.1.14). Catalysed by L-iditol 2-dehydrogenase: Tsac_0218.
D-Xylulose <=> D-Xylulose 5-phosphate. ATP + D-Xylulose <=> ADP + D-Xylulose 5-phosphate (R01639, EC 2.7.1.17). Catalysed by xylulokinase: Tsac_0276.
Digalacturonate => D-Galacturonate. Digalacturonate + H2O <=> 2 D-Galacturonate (R07413, EC 3.2.1.67). Catalysed by galacturan 1,4-alpha-galacturonidase: Tsac_0200.
D-Glucose 1-phosphate => UDP-glucose. UTP + D-Glucose 1-phosphate <=> Diphosphate + UDP-glucose (R00289, EC 2.7.7.9). Catalysed by UTP--glucose-1-phosphate uridylyltransferase: Tsac_1476, Tsac_2540.
L-Xylulose <=> L-Xylulose 1-phosphate. ATP + L-Xylulose <=> ADP + L-Xylulose 1-phosphate (R01902, EC 2.7.1.5). Catalysed by rhamnulokinase: Tsac_0208.
D-Xylose <=> D-Xylulose (R01432, EC 5.3.1.5). Catalysed by xylose isomerase: Tsac_0277.
5-Dehydro-4-deoxy-D-glucuronate <=> (4S)-4,6-Dihydroxy-2,5-dioxohexanoate (R04383, EC 5.3.1.17). Catalysed by 4-deoxy-L-threo-5-hexosulose-uronate ketol-isomerase: Tsac_0144.
2-Dehydro-3-deoxy-D-gluconate <=> (4S)-4,6-Dihydroxy-2,5-dioxohexanoate. 2-Dehydro-3-deoxy-D-gluconate + NAD+ <=> (4S)-4,6-Dihydroxy-2,5-dioxohexanoate + NADH + H+ (R01542, EC 1.1.1.127). Catalysed by 2-dehydro-3-deoxy-D-gluconate 5-dehydrogenase: Tsac_0143.
D-Tagaturonate <=> D-Fructuronate (R11624, EC 5.1.2.7). Catalysed by tagaturonate epimerase: Tsac_0157.
D-Ribulose 5-phosphate <=> D-Xylulose 5-phosphate (R01529, EC 5.1.3.1). Catalysed by ribulose-phosphate 3-epimerase: Tsac_1728.
D-Ribulose <=> D-Ribulose 5-phosphate. ATP + D-Ribulose <=> ADP + D-Ribulose 5-phosphate (R01526, EC 2.7.1.16). Catalysed by L-ribulokinase: Tsac_1284.
D-Ribulose 1-phosphate <=> Glycerone phosphate + Glycolaldehyde (R12696, EC 4.1.2.17). Catalysed by L-fuculose-phosphate aldolase: Tsac_0227.
L-Arabinose <=> L-Ribulose (R01761, EC 5.3.1.4). Catalysed by L-arabinose isomerase: Tsac_1283.
L-Ribulose <=> L-Ribulose 5-phosphate. ATP + L-Ribulose <=> ADP + L-Ribulose 5-phosphate (R02439, EC 2.7.1.16). Catalysed by L-ribulokinase: Tsac_1284.
L-Ribulose 5-phosphate <=> L-Xylulose 5-phosphate (R03244, EC 5.1.3.22). Catalysed by L-ribulose-5-phosphate 3-epimerase: Tsac_0159.
L-Ribulose 5-phosphate <=> D-Xylulose 5-phosphate (R05850, EC 5.1.3.4). Catalysed by L-ribulose-5-phosphate 4-epimerase: Tsac_1285.

Name of this pathway: Pentose and glucuronate interconversions - Thermoanaerobacterium saccharolyticum
KEGG pathway tsh00040
Class: Metabolism > Carbohydrate metabolism

## Modules complete in this genome
Glucuronate degradation, glucuronate => pyruvate + glyceraldehyde-3P (M00061)
Galacturonate degradation, bacteria, galacturonate => pyruvate + glyceraldehyde-3P (M00631)
